L-valine biosynthesis in Streptomyces zhaozhouensis

Class: Amino-acid biosynthesis. Proteins placed by automatic annotation (unreviewed entries).

Sub-pathway: L-valine from pyruvate
Step 1 of 4: acetolactate synthase (EC 2.2.1.6). Genes: SAMN06297387_12220 (A0A286E3I7), SAMN06297387_12221 (A0A286E3M5)
  2 pyruvate + H(+) = (2S)-2-acetolactate + CO2 [RHEA:25249]
Step 2 of 4: ketol-acid reductoisomerase (NADP(+)) (EC 1.1.1.86); ketol-acid reductoisomerase [NAD(P)(+)] (EC 1.1.1.383). Genes: ilvC (SAMN06297387_12219, A0A286E3I5)
  (2R)-2,3-dihydroxy-3-methylbutanoate + NADP(+) = (2S)-2-acetolactate + NADPH + H(+) [RHEA:22068]
  (2R,3R)-2,3-dihydroxy-3-methylpentanoate + NADP(+) = (S)-2-ethyl-2-hydroxy-3-oxobutanoate + NADPH + H(+) [RHEA:13493]
Step 3 of 4: dihydroxy-acid dehydratase (EC 4.2.1.9). Genes: ilvD (SAMN06297387_1099, A0A286DWN5)
  (2R,3R)-2,3-dihydroxy-3-methylpentanoate = (S)-3-methyl-2-oxopentanoate + H2O [RHEA:27694]
  (2R)-2,3-dihydroxy-3-methylbutanoate = 3-methyl-2-oxobutanoate + H2O [RHEA:24809]
Step 4 of 4: branched-chain-amino-acid transaminase (EC 2.6.1.42). Genes: SAMN06297387_1227 (A0A286E3F1)
  L-leucine + 2-oxoglutarate = 4-methyl-2-oxopentanoate + L-glutamate [RHEA:18321]
  L-valine + 2-oxoglutarate = 3-methyl-2-oxobutanoate + L-glutamate [RHEA:24813]
  L-isoleucine + 2-oxoglutarate = (S)-3-methyl-2-oxopentanoate + L-glutamate [RHEA:24801]

Not placed at a step:
Other members. Genes: SAMN06297387_115109 (A0A286E014)
